Organism: Halarcobacter ebronensis. Proteins placed by automatic annotation (unreviewed entries).

Sub-pathway: (S)-malate from fumarate
Step 1 of 1: fumarate hydratase (EC 4.2.1.2). Genes: fumC (CRV07_15225, A0A4Q1AGK1)
  (S)-malate = fumarate + H2O [RHEA:12460]

Sub-pathway: oxaloacetate from (S)-malate (quinone route)
Step 1 of 1: malate dehydrogenase (quinone) (EC 1.1.5.4). Genes: CRV07_12545 (A0A4Q1AJW6)
  (S)-malate + a quinone = a quinol + oxaloacetate [RHEA:46012]

Sub-pathway: isocitrate from oxaloacetate
Step 1 of 2: citrate synthase (unknown stereospecificity) (EC 2.3.3.16); citrate (Si)-synthase (EC 2.3.3.1). Genes: CRV07_14830 (A0A4Q1AIU7)
  oxaloacetate + acetyl-CoA + H2O = citrate + CoA + H(+) [RHEA:16845]
Step 1 of 2: citrate synthase (unknown stereospecificity) (EC 2.3.3.16); citrate (Si)-synthase (EC 2.3.3.1); 2-methylcitrate synthase (EC 2.3.3.5). Genes: CRV07_13790 (A0A4Q1APL0)
  oxaloacetate + acetyl-CoA + H2O = citrate + CoA + H(+) [RHEA:16845]
  propanoyl-CoA + oxaloacetate + H2O = (2S,3S)-2-methylcitrate + CoA + H(+) [RHEA:23780]
Step 2 of 2: aconitate hydratase (EC 4.2.1.3); 2-methylisocitrate dehydratase (EC 4.2.1.99). Genes: CRV07_08535 (A0A4Q1AND9)
  citrate = D-threo-isocitrate [RHEA:10336]
  (2S,3R)-3-hydroxybutane-1,2,3-tricarboxylate = 2-methyl-cis-aconitate + H2O [RHEA:17941]

Sub-pathway: succinate from succinyl-CoA (ligase route)
Step 1 of 1: succinate--CoA ligase (ADP-forming) (EC 6.2.1.5); succinate--CoA ligase (GDP-forming) (EC 6.2.1.4). Genes: sucD (CRV07_13905, A0A4Q1AFU0), sucC (CRV07_13910, A0A4Q1AFV9)
  succinate + ATP + CoA = succinyl-CoA + ADP + phosphate [RHEA:17661]
  GTP + succinate + CoA = succinyl-CoA + GDP + phosphate [RHEA:22120]

Pathway: tricarboxylic acid cycle (carbohydrate metabolism) in Halarcobacter ebronensis.
